A KEGG organism pathway
Organism: Aquipseudomonas campi (Prokaryotes > Bacteria > other Gammaproteobacteria > Aquipseudomonas)
Genes are placed on KEGG's reference pathway by orthology. The organism may not use every step.

Reaction sequence 1
1) Acetyl-CoA <=> Acetyl phosphate. Acetyl-CoA + Orthophosphate <=> CoA + Acetyl phosphate (R00230, EC 2.3.1.8). Catalysed by phosphate acetyltransferase: pta (HNE05_11980).
2) Acetyl phosphate <=> Acetate. ATP + Acetate <=> ADP + Acetyl phosphate (R00315, EC 2.7.2.1). Catalysed by acetate kinase: HNE05_11975.

Reaction sequence 2 (genes listed for only part of it)
1) Acetyl-CoA => Pyruvate. Reaction R01196 or R10866. No gene is listed for this step.
2) Pyruvate => Phosphoenolpyruvate. ATP + Pyruvate + H2O <=> AMP + Phosphoenolpyruvate + Orthophosphate (R00199, EC 2.7.9.2). Catalysed by pyruvate, water dikinase: ppsA (HNE05_07555).
3) Phosphoenolpyruvate => Oxaloacetate. Orthophosphate + Oxaloacetate <=> H2O + Phosphoenolpyruvate + CO2 (R00345, EC 4.1.1.31). Catalysed by phosphoenolpyruvate carboxylase: ppc (HNE05_03050).
* Alternative to steps 2-3: Pyruvate => Oxaloacetate. ATP + Pyruvate + HCO3- <=> ADP + Orthophosphate + Oxaloacetate (R00344, EC 6.4.1.1). Catalysed by pyruvate carboxylase subunit A: HNE05_18425; pyruvate carboxylase subunit B: oadA (HNE05_18430).
4) Oxaloacetate => (S)-Malate. Reaction R00342. No gene is listed for this step.
5) (S)-Malate <=> Fumarate. (S)-Malate <=> Fumarate + H2O (R01082, EC 4.2.1.2). Catalysed by fumarate hydratase, class I: HNE05_03485; fumarate hydratase, class II: HNE05_04595.
6) Fumarate <=> Succinate. Quinone + Succinate <=> Hydroquinone + Fumarate (R02164, EC 1.3.5.1). Catalysed by succinate dehydrogenase flavoprotein subunit: HNE05_07245; succinate dehydrogenase iron-sulfur subunit: HNE05_07250; succinate dehydrogenase cytochrome b subunit: sdhC (HNE05_07235); succinate dehydrogenase membrane anchor subunit: sdhD (HNE05_07240).
7) Succinate => Succinyl-CoA. ATP + Succinate + CoA <=> ADP + Orthophosphate + Succinyl-CoA (R00405, EC 6.2.1.5). Catalysed by succinyl-CoA synthetase alpha subunit: sucD (HNE05_07275); succinyl-CoA synthetase beta subunit: sucC (HNE05_07270).
8) Succinyl-CoA => 2-Oxoglutarate. Reaction R01197. No gene is listed for this step.
9) 2-Oxoglutarate => Isocitrate. Isocitrate + NADP+ <=> 2-Oxoglutarate + CO2 + NADPH + H+ (R00267, EC 1.1.1.42). Catalysed by isocitrate dehydrogenase: icd (HNE05_08800).
10) Isocitrate => cis-Aconitate. Isocitrate <=> cis-Aconitate + H2O (R01900, EC 4.2.1.3). Catalysed by aconitate hydratase: acnA (HNE05_07135); aconitate hydratase 2 / 2-methylisocitrate dehydratase: acnB (HNE05_05745), acnB (HNE05_09115).
11) cis-Aconitate => Citrate. Citrate <=> cis-Aconitate + H2O (R01325, EC 4.2.1.3). Catalysed by aconitate hydratase: acnA; aconitate hydratase 2 / 2-methylisocitrate dehydratase: acnB.
12) Citrate => (3S)-Citryl-CoA. Reaction R01322. No gene is listed for this step.
13) (3S)-Citryl-CoA => Oxaloacetate + Acetyl-CoA. Reaction R00354. No gene is listed for this step.

Further reactions
* Acetyl-CoA => Malonyl-CoA. ATP + Acetyl-CoA + HCO3- <=> ADP + Orthophosphate + Malonyl-CoA (R00742, EC 6.4.1.2). Catalysed by acetyl-CoA carboxylase, biotin carboxylase subunit: accC (HNE05_02135); acetyl-CoA carboxylase carboxyl transferase subunit alpha: accA (HNE05_03315); acetyl-CoA carboxylase carboxyl transferase subunit beta: HNE05_10300; acetyl-CoA carboxylase biotin carboxyl carrier protein: HNE05_02140.
* Acetoacetyl-CoA => Acetyl-CoA. 2 Acetyl-CoA <=> CoA + Acetoacetyl-CoA (R00238, EC 2.3.1.9). Catalysed by acetyl-CoA C-acetyltransferase: HNE05_13210, HNE05_15000, HNE05_03385, HNE05_09105, HNE05_09610.
* 10-Formyltetrahydrofolate => 5,10-Methenyltetrahydrofolate. 5,10-Methenyltetrahydrofolate + H2O <=> 10-Formyltetrahydrofolate + H+ (R01655, EC 3.5.4.9). Catalysed by methylenetetrahydrofolate dehydrogenase (NADP+) / methenyltetrahydrofolate cyclohydrolase: folD (HNE05_06000).
* 5,10-Methenyltetrahydrofolate => 5,10-Methylenetetrahydrofolate. 5,10-Methylenetetrahydrofolate + NADP+ <=> 5,10-Methenyltetrahydrofolate + NADPH (R01220, EC 1.5.1.5). Catalysed by methylenetetrahydrofolate dehydrogenase (NADP+) / methenyltetrahydrofolate cyclohydrolase: folD.
* 5,10-Methylenetetrahydrofolate => 5-Methyltetrahydrofolate. 5-Methyltetrahydrofolate + NAD+ <=> 5,10-Methylenetetrahydrofolate + NADH + H+ (R07168, EC 1.5.1.54). Catalysed by methylenetetrahydrofolate reductase (NADH): metF (HNE05_16735).
* Acetate => Acetyl-CoA. ATP + Acetate + CoA <=> AMP + Diphosphate + Acetyl-CoA (R00235, EC 6.2.1.1). Catalysed by acetyl-CoA synthetase: acs (HNE05_14165), acs (HNE05_05300).

This pathway is Carbon fixation pathways in prokaryotes - Aquipseudomonas campi.
KEGG pathway pcam00720
Class: Metabolism > Energy metabolism

Carbon fixation is an important pathway for autotrophs living in various environments. Plants and cyanobacteria fix CO2 as organic compounds using solar energy mainly by the reductive pentose phosphate cycle (also called Calvin cycle, Calvin-Benson cycle, or Calvin-Benson-Bassham cycle). There are, at least, five additional carbon fixation pathways known to exist in autotrophic bacteria and archaea, which differ in reducing compounds, energy source, and oxygen sensitivity of enzymes. (i) The reductive citric acid cycle (Arnon-Buchanan cycle) is found in microaerophiles and anaerobes, such as green sulfur bacteria. In one complete turn of this cycle, four molecules of CO2 are fixed by the enzymes that are sensitive to oxygen, resulting in the production of one molecule of oxaloacetate, which is itself an intermediate of the cycle. (ii) The reductive acetyl-CoA pathway (Wood-Ljungdahl pathway) is found in strictly anaerobic bacteria and archaea (Proteobacteria, Planctomycetes, Spirochaetes, and Euryarchaeota), some of which are methane-forming. A bifunctional enzyme, carbon monoxide dehydrogenase/acetyl-CoA synthase, catalyzes the reactions from CO2 to CO and from CO2 to a methyl group, and then to generate acetyl-CoA. (iii) The 3-hydroxypropionate bicycle is found in some green non-sulphur bacteria of the family Chloroflexaceae. In one complete turn of this bicycle, three molecules of bicarbonate are converted into one molecule of pyruvate. In addition, this bicycle provides the secondary benefit of useful intermediates for biosynthesis: acetyl-CoA, glyoxylate, and succinyl-CoA. (iv) The hydroxypropionate-hydroxybutyrate cycle is found in aerobic Crenarchaeota, Acidianus, Metallosphaera, and Sulfolobales. Some of the intermediates and the carboxylation reactions are the same as in the 3-hydroxypropionate bicycle. One complete turn of this cycle generates two molecules of acetyl-CoA, one of which is reutilized in the the cycle and the other is removed for cell material biosynthesis. (v) The dicarboxylate-hydroxybutyrate cycle was named after its intermediates: succinate (a kind of dicarboxylate) and hydroxybutyrate. This cycle has been found only in Ignicoccus hospitals, a strictly anaerobic hyperthermophilic archaea. Recent genome study suggests that this cycle may exist in Desulfurococcales (to which Ignicoccus belongs) and Thermoproteales (a taxon close to the origin of archaea). The first half of the cycle, from acetyl-CoA to succinate-CoA, corresponds to the reductive citric acid cycle and the latter half of the cycle, from succinate-CoA to two molecules of acetyl-CoA, corresponds to the hydroxypropionate-hydroxybutyrate cycle.

Modules complete in this genome
* Phosphate acetyltransferase-acetate kinase pathway, acetyl-CoA => acetate (M00579)
